Ammonia assimilation cycle

Organism: Camelina sativa
Source: Plant Reactome R-CST-1119443; GO: ammonia assimilation cycle (GO:0019676)

Inferred computationally, by protein orthology, from the curated rice pathway; names of forms and residue numbers follow that pathway's proteins.

Part of: Inorganic nutrients metabolism

Steps, following the curated links (steps without a link are placed after those that make their inputs):

1. Formation of L-Gln from L-Glu in plastid
Inputs: ATP + L-Glu + NH3
Outputs: ADP + L-Gln + Pi
Location: plastid stroma
Catalyst: Homologues of glutamate-ammonia ligase, glutamine synthetase activity (EC 6.3.1.2)
Where:
  L-Glu = L-glutamate(1-)
  L-Gln = L-glutamine zwitterion
  Homologues of glutamate-ammonia ligase = any of Csa11g045000, LOC104732538, Csa10g039910, Csa12g069780
Followed by: step 2, step 3

2. Conversion of L-Gln to L-Glu catalyzed by NADH-GOGAT
Inputs: NADH + H+ + 2OG + L-Gln
Outputs: NAD+ + L-Glu
Location: plastid stroma
Catalyst: Homologues of glutamate synthase (NADH) [chloroplast stroma], glutamate synthase (NADH) activity (EC 1.4.1.14)
Where:
  2OG = 2-oxoglutarate(2-)
  Homologues of glutamate synthase (NADH) = any of LOC104728554, LOC104761363, Csa11g085280

3. Conversion of L-Gln to L-Glu catalyzed by Fd-GOGAT
Inputs: 2OG + a reduced ferredoxin + L-Gln
Outputs: an oxidized ferredoxin + L-Glu
Location: plastid stroma
Catalyst: Homologues of glutamate synthase (ferredoxin) [chloroplast stroma], glutamate synthase (ferredoxin) activity (EC 1.4.7.1)
Where:
  Homologues of glutamate synthase (ferredoxin) = any of Csa08g060380, Csa13g006170, LOC104768604

4. Formation of L-Gln from L-Glu in cytosol
Inputs: NH3 + ATP + L-Glu
Outputs: ADP + L-Gln + Pi
Location: cytosol
Catalyst: Homologues of glutamate-ammonia ligase, glutamine synthetase activity (EC 6.3.1.2)
Leads on, in another pathway, to: L-glutamine+2-oxaloglutarate+ 2 reduced ferredoxins->2 L-glutamate+2 oxidized ferredoxins (in Glutamate biosynthesis V); glutamate synthesis (NADH dependent) plastidic (in Glutamate biosynthesis IV)

Participating genes (20): Csa07g030240, Csa07g030250, Csa08g008760, Csa08g060380, Csa10g039910, Csa11g045000, Csa11g085280, Csa12g069780, Csa13g006170, LOC104719378, LOC104724121, LOC104728554, LOC104732538, LOC104732648, LOC104735690, LOC104750402, LOC104761363, LOC104768604, LOC104769941, LOC104787644